Glutamate metabolism in bacterium JKG1
Subsystem of EMBL GEMs bacterium JKG1, a genome-scale metabolic model of bacterium JKG1. It holds 4 reactions and 4 genes.
The model file names no subsystems; reactions are grouped by the subsystem or pathway that their identifiers have in BiGG, VMH, KEGG or MetaCyc, so a group may be only a fragment of its pathway.

reaction | equation | compartment | EC | gene rule | PMID
Glutamine synthetase | ATP + L-Glutamate + Ammonium → ADP + L-Glutamine + H+ + Phosphate | cytosol | 6.3.1.2 | WP_026369609.1 | -
Glutamate synthase (NADPH) | 2-Oxoglutarate + L-Glutamine + H+ + NADPH → 2 L-Glutamate + NADP+ | cytosol | 1.4.1.13 | WP_026369152.1 and WP_026370661.1 | -
Glutamate dehydrogenase  NAD | L-Glutamate + H2O + NAD+ → 2-Oxoglutarate + H+ + NADH + Ammonium | cytosol | 1.4.1.4 | WP_026369216.1 | -
Glutamate dehydrogenase (NADP) | L-Glutamate + H2O + NADP+ ⇌ 2-Oxoglutarate + H+ + NADPH + Ammonium | cytosol | 1.4.1.4 | WP_026369216.1 | -

Genes: WP_026369609.1, WP_026369216.1, WP_026369152.1, WP_026370661.1